# Propanoate metabolism - Bifidobacterium catenulatum subsp. kashiwanohense JCM 15439 = DSM 21854
KEGG pathway bks00640
Organism: Bifidobacterium catenulatum subsp. kashiwanohense JCM 15439 = DSM 21854 (Prokaryotes > Bacteria > Actinomycetota > Bifidobacterium)
Derived from the reference map by orthology, which does not show that the pathway is active here.
Class: Metabolism > Carbohydrate metabolism

Reactions
- Propanoyl-CoA => (S)-Methylmalonyl-CoA. ATP + Propanoyl-CoA + HCO3- <=> ADP + Orthophosphate + (S)-Methylmalonyl-CoA (R01859, EC 6.4.1.3). Catalysed by propionyl-CoA carboxylase beta subunit: BBKW_0273; acetyl-CoA/propionyl-CoA/long-chain acyl-CoA carboxylase, biotin carboxylase, biotin carboxyl carrier protein: BBKW_0272.
- Propanoyl phosphate <=> Propanoyl-CoA. Propanoyl-CoA + Orthophosphate <=> Propanoyl phosphate + CoA (R00921, EC 2.3.1.8). Catalysed by phosphate acetyltransferase: BBKW_0807.
- 2-Oxobutanoate <=> Propanoyl-CoA. 2-Oxobutanoate + CoA <=> Propanoyl-CoA + Formate (R06987, EC 2.3.1.54). Catalysed by formate C-acetyltransferase: BBKW_1235.
- Enzyme N6-(dihydrolipoyl)lysine => Enzyme N6-(lipoyl)lysine. Enzyme N6-(dihydrolipoyl)lysine + NAD+ <=> Enzyme N6-(lipoyl)lysine + NADH + H+ (R07618, EC 1.8.1.4). Catalysed by dihydrolipoyl dehydrogenase: BBKW_1179.
- Propanoate <=> Propanoyl phosphate. ATP + Propanoate <=> ADP + Propanoyl phosphate (R01353, EC 2.7.2.1). Catalysed by acetate kinase: BBKW_0808.
- Acetyl-CoA => Malonyl-CoA. ATP + Acetyl-CoA + HCO3- <=> ADP + Orthophosphate + Malonyl-CoA (R00742, EC 6.4.1.2). Catalysed by acetyl-CoA/propionyl-CoA/long-chain acyl-CoA carboxylase, biotin carboxylase, biotin carboxyl carrier protein: BBKW_0272.
- Succinate <=> Succinyl-CoA. ATP + Succinate + CoA <=> ADP + Orthophosphate + Succinyl-CoA (R00405, EC 6.2.1.5). Catalysed by succinyl-CoA synthetase alpha subunit: BBKW_1094; succinyl-CoA synthetase beta subunit: BBKW_1095.
- 2-Hydroxybutanoic acid <=> 2-Oxobutanoate. 2-Hydroxybutanoic acid + NAD+ <=> 2-Oxobutanoate + NADH + H+ (R01000, EC 1.1.1.27). Catalysed by L-lactate dehydrogenase: BBKW_1423, BBKW_0017.
- Propane-1,2-diol <=> (S)-Lactaldehyde. Propane-1,2-diol + NAD+ <=> (S)-Lactaldehyde + NADH + H+ (R02257, EC 1.1.1.77). Catalysed by lactaldehyde reductase: BBKW_0435.
